# DNA replication - Argiope bruennichi (wasp spider)
KEGG pathway abru03030
Organism: Argiope bruennichi (wasp spider) (Eukaryotes > Animals > other Arthropods > Chelicerates)
Derived from the reference map by orthology, which does not show that the pathway is active here.
Class: Genetic Information Processing > Replication and repair

A complex network of interacting proteins and enzymes is required for DNA replication. Generally, DNA replication follows a multistep enzymatic pathway. At the DNA replication fork, a DNA helicase (DnaB or MCM complex) precedes the DNA synthetic machinery and unwinds the duplex parental DNA in cooperation with the SSB or RPA. On the leading strand, replication occurs continuously in a 5 to 3 direction, whereas on the lagging strand, DNA replication occurs discontinuously by synthesis and joining of short Okazaki fragments. In prokaryotes, the leading strand replication apparatus consists of a DNA polymerase (pol III core), a sliding clamp (beta), and a clamp loader (gamma delta complex). The DNA primase (DnaG) is needed to form RNA primers. Normally, during replication of the lagging-strand DNA template, an RNA primer is removed either by an RNase H or by the 5 to 3 exonuclease activity of DNA pol I, and the DNA ligase joins the Okazaki fragments. In eukaryotes, three DNA polymerases (alpha, delta, and epsilon) have been identified. DNA primase forms a permanent complex with DNA polymerase alpha. PCNA and RFC function as a clamp and a clamp loader. FEN 1 and RNase H1 remove the RNA from the Okazaki fragments and DNA ligase I joins the DNA.

## Genes
* mtSSB (129972930): single-stranded DNA-binding protein, mitochondrial-like isoform X1 [K03111]
* 129963460: ribonuclease H1-like [K03469; EC 3.1.26.4]
* 129984264: replication protein A 70 kDa DNA-binding subunit-like [K07466]
* 129972941: replication protein A 70 kDa DNA-binding subunit-like [K07466]
* PCNA (129963167): proliferating cell nuclear antigen-like [K04802]
* Fen1 (129984113): flap endonuclease 1-like [K04799; EC 3.1.-.-]
* DNAlig1 (129966970): DNA ligase 1-like [K10747; EC 6.5.1.1, 6.5.1.6, 6.5.1.7]
* DNApol-alpha180 (129988231): DNA polymerase alpha catalytic subunit-like [K02320; EC 2.7.7.7]
* DNApol-alpha73 (129988375): DNA polymerase alpha subunit B-like [K02321]
* DNApol-alpha50 (129976051): DNA primase small subunit-like [K02684; EC 2.7.7.102]
* 129969314: DNA primase large subunit-like [K02685]
* 129959085: uncharacterized protein LOC129959085 [K02685]
* PolD1 (129975241): DNA polymerase delta catalytic subunit-like [K02327; EC 2.7.7.7]
* PolD2 (129962109): DNA polymerase delta subunit 2-like [K02328]
* 129969003: DNA polymerase delta subunit 3-like [K03504]
* DNApol-epsilon255 (129989000): DNA polymerase epsilon catalytic subunit A-like [K02324; EC 2.7.7.7]
* DNApol-epsilon58 (129963514): DNA polymerase epsilon subunit 2-like [K02325; EC 2.7.7.7]
* 129976002: DNA polymerase epsilon subunit 3-like [K02326; EC 2.7.7.7]
* 129963856: DNA polymerase epsilon subunit 3-like isoform X1 [K02326; EC 2.7.7.7]
* 129969190: DNA polymerase epsilon subunit 4-like [K03506; EC 2.7.7.7]
* Mcm2 (129975852): DNA replication licensing factor mcm2-like [K02540; EC 5.6.2.3]
* Mcm3 (129965820): zygotic DNA replication licensing factor mcm3-like [K02541; EC 5.6.2.3]
* dpa (129984778): DNA replication licensing factor mcm4-like [K02212; EC 5.6.2.3]
* Mcm5 (129975262): DNA replication licensing factor mcm5-A-like [K02209; EC 5.6.2.3]
* Mcm6 (129963508): DNA replication licensing factor MCM6-like [K02542; EC 5.6.2.3]
* Mcm7 (129957486): DNA replication licensing factor mcm7-B-like [K02210; EC 5.6.2.3]
* 129963264: replication protein A 32 kDa subunit-like [K10739]
* 129963447: replication protein A 32 kDa subunit-A-like [K10739]
* 129963895: replication protein A 14 kDa subunit-like [K10740]
* Gnf1 (129966149): replication factor C subunit 1-like [K10754]
* RfC4 (129984665): replication factor C subunit 2-like [K10755]
* 129971656: replication factor C subunit 4-like [K10755]
* RfC38 (129966061): replication factor C subunit 3-like [K10756]
* RfC3 (129967103): replication factor C subunit 5-like [K10756]
* 129969145: ribonuclease H2 subunit A-like [K10743; EC 3.1.26.4]
* 129963709: ribonuclease H2 subunit B-like isoform X1 [K10744]
* 129963475: ribonuclease H2 subunit C-like [K10745]
